Pentose phosphate pathway in unclassified Lachnospiraceae (metagenomic species pangenome msp_1124)
Subsystem of Gut microbiome atlas model msp_1124, a genome-scale metabolic model of unclassified Lachnospiraceae (metagenomic species pangenome msp_1124). It holds 6 reactions.
The model file names no subsystems; reactions are grouped by the subsystem or pathway that their identifiers have in BiGG, VMH, KEGG or MetaCyc, so a group may be only a fragment of its pathway.

reaction | equation | compartment | EC | gene rule | PMID
ATP:D-ribose 5-phosphotransferase | ATP + D-Ribose → ADP + ribose-5-phosphate | cytosol | 2.7.1.15 | - | -
ATP:D-ribose-5-phosphate pyrophosphotransferase | ATP + ribose-5-phosphate → AMP + PRPP | cytosol | 2.7.6.1 | - | -
D-Ribose-5-phosphate ketol-isomerase | ribose-5-phosphate ⇌ D-Ribulose5-phosphate | cytosol | 5.3.1.6 | - | -
D-Ribose 1,5-phosphomutase | Ribose 1-phosphate ⇌ ribose-5-phosphate | cytosol | 5.4.2.2, 5.4.2.7 | - | -
Sedoheptulose-7-phosphate:D-glyceraldehyde-3-phosphate | Glyceraldehyde3-phosphate + Sedoheptulose7-phosphate → ribose-5-phosphate + D-Xylulose5-phosphate | cytosol | 2.2.1.1 | - | -
6-Phospho-D-glucono-1,5-lactone lactonohydrolase | H2O + 6-phospho-D-glucono-1-5-lactone → H+ + 6-Phospho-D-gluconate | cytosol | 3.1.1.31 | - | -